Organism: Zunongwangia profunda SM-A87. Proteins placed by automatic annotation (unreviewed entries).

Sub-pathway: CoA from (R)-pantothenate
Step 1 of 5: pantothenate kinase (EC 2.7.1.33). Genes: coaX (ZPR_0638, D5BFP9)
  (R)-pantothenate + ATP = (R)-4'-phosphopantothenate + ADP + H(+) [RHEA:16373]
Step 3 of 5: phosphopantothenoylcysteine decarboxylase (EC 4.1.1.36); phosphopantothenate--cysteine ligase (CTP) (EC 6.3.2.5). Genes: coaBC (ZPR_3245, D5BIE8)
  N-[(R)-4-phosphopantothenoyl]-L-cysteine + H(+) = (R)-4'-phosphopantetheine + CO2 [RHEA:16793]
  (R)-4'-phosphopantothenate + L-cysteine + CTP = N-[(R)-4-phosphopantothenoyl]-L-cysteine + CMP + diphosphate + H(+) [RHEA:19397]
Step 4 of 5: pantetheine-phosphate adenylyltransferase (EC 2.7.7.3). Genes: coaD (ZPR_0818, D5BGZ4)
  (R)-4'-phosphopantetheine + ATP + H(+) = 3'-dephospho-CoA + diphosphate [RHEA:19801]
Step 5 of 5: dephospho-CoA kinase (EC 2.7.1.24). Genes: coaE (ZPR_3239, D5BIE2)
  3'-dephospho-CoA + ATP = ADP + CoA + H(+) [RHEA:18245]

Pathway: coenzyme A biosynthesis (cofactor biosynthesis) in Zunongwangia profunda SM-A87.
